Organism: Magnolia biondii
Source: MapMan bin assignment (PLAZA 5.0)

Genes assigned to this bin (2):
- MBI13_g41273_MAGBIO
- MBI19_g34089_MAGBIO

MapMan bin: Cell wall organisation > cutin and suberin > cuticular lipid formation > alkane-forming pathway > CER1-CER3 alkane-forming complex > electron supply module > NADH:cytochrome-b5 reductase (CBR)
Identifier: 21.9.1.7.1.3.1
Parent bin: Cell wall organisation > cutin and suberin > cuticular lipid formation > alkane-forming pathway > CER1-CER3 alkane-forming complex > electron supply module
